# Glycolysis / Gluconeogenesis - Aeromonas jandaei
KEGG pathway ajd00010
Organism: Aeromonas jandaei (Prokaryotes > Bacteria > other Gammaproteobacteria > Aeromonas)
Genes are placed on KEGG's reference pathway by orthology. The organism may not use every step.
Class: Metabolism > Carbohydrate metabolism

Glycolysis is the process of converting glucose into pyruvate and generating small amounts of ATP (energy) and NADH (reducing power). It is a central pathway that produces important precursor metabolites: six-carbon compounds of glucose-6P and fructose-6P and three-carbon compounds of glycerone-P, glyceraldehyde-3P, glycerate-3P, phosphoenolpyruvate, and pyruvate. Acetyl-CoA, another important precursor metabolite, is produced by oxidative decarboxylation of pyruvate. When the enzyme genes of this pathway are examined in completely sequenced genomes, the reaction steps of three-carbon compounds from glycerone-P to pyruvate form a conserved core module, which is found in almost all organisms and which sometimes contains operon structures in bacterial genomes. Gluconeogenesis is a synthesis pathway of glucose from noncarbohydrate precursors. It is essentially a reversal of glycolysis with minor variations of alternative paths.

Glycolysis (Embden-Meyerhof pathway), glucose => pyruvate (module M00001, complete in this genome):
1. alpha-D-Glucose => alpha-D-Glucose 6-phosphate. ATP + alpha-D-Glucose <=> ADP + alpha-D-Glucose 6-phosphate (R01786, EC 2.7.1.2). Catalysed by glucokinase: glk (I6H43_16800). Alternatively: Polyphosphate + alpha-D-Glucose <=> Polyphosphate + alpha-D-Glucose 6-phosphate (R02189, EC 2.7.1.63). Catalysed by polyphosphate glucokinase: I6H43_06775.
2. alpha-D-Glucose 6-phosphate <=> D-Fructose 6-phosphate (R13199, EC 5.3.1.9). Catalysed by glucose-6-phosphate isomerase: pgi (I6H43_09175).
3. D-Fructose 6-phosphate => D-Fructose 1,6-bisphosphate. ATP + D-Fructose 6-phosphate <=> ADP + D-Fructose 1,6-bisphosphate (R00756, EC 2.7.1.11). Catalysed by 6-phosphofructokinase 1: pfkA (I6H43_20980).
4. D-Fructose 1,6-bisphosphate <=> Glycerone phosphate + D-Glyceraldehyde 3-phosphate (R01068, EC 4.1.2.13). Catalysed by fructose-bisphosphate aldolase, class II: fbaA (I6H43_14840).
5. Glycerone phosphate <=> D-Glyceraldehyde 3-phosphate. D-Glyceraldehyde 3-phosphate <=> Glycerone phosphate (R01015, EC 5.3.1.1). Catalysed by triosephosphate isomerase (TIM): I6H43_20985, I6H43_05890.
6. D-Glyceraldehyde 3-phosphate <=> 3-Phospho-D-glyceroyl phosphate. D-Glyceraldehyde 3-phosphate + Orthophosphate + NAD+ <=> 3-Phospho-D-glyceroyl phosphate + NADH + H+ (R01061, EC 1.2.1.12). Catalysed by glyceraldehyde 3-phosphate dehydrogenase (phosphorylating): I6H43_15685, gap (I6H43_14170).
7. 3-Phospho-D-glyceroyl phosphate <=> 3-Phospho-D-glycerate. ATP + 3-Phospho-D-glycerate <=> ADP + 3-Phospho-D-glyceroyl phosphate (R01512, EC 2.7.2.3). Catalysed by phosphoglycerate kinase: I6H43_14835.
8. 3-Phospho-D-glycerate <=> 2-Phospho-D-glycerate. 2-Phospho-D-glycerate <=> 3-Phospho-D-glycerate (R01518, EC 5.4.2.12). Catalysed by 2,3-bisphosphoglycerate-independent phosphoglycerate mutase: gpmM (I6H43_11585).
9. 2-Phospho-D-glycerate <=> Phosphoenolpyruvate. 2-Phospho-D-glycerate <=> Phosphoenolpyruvate + H2O (R00658, EC 4.2.1.11). Catalysed by enolase 1/2/3: eno (I6H43_14485).
10. Phosphoenolpyruvate => Pyruvate. ATP + Pyruvate <=> ADP + Phosphoenolpyruvate (R00200, EC 2.7.1.40). Catalysed by pyruvate kinase: pyk (I6H43_16810), pykF (I6H43_04270).

Gluconeogenesis, oxaloacetate => fructose-6P (module M00003, complete in this genome):
1. Oxaloacetate => Phosphoenolpyruvate. ATP + Oxaloacetate <=> ADP + Phosphoenolpyruvate + CO2 (R00341, EC 4.1.1.49). Catalysed by phosphoenolpyruvate carboxykinase (ATP): pckA (I6H43_08350).
2. Phosphoenolpyruvate <=> 2-Phospho-D-glycerate. Reaction R00658 (eno), as in step 9 of module M00001.
3. 2-Phospho-D-glycerate <=> 3-Phospho-D-glycerate. Reaction R01518 (gpmM), as in step 8 of module M00001.
4. 3-Phospho-D-glycerate <=> 3-Phospho-D-glyceroyl phosphate. Reaction R01512 (I6H43_14835), as in step 7 of module M00001.
5. 3-Phospho-D-glyceroyl phosphate <=> D-Glyceraldehyde 3-phosphate. Reaction R01061 (I6H43_15685, gap), as in step 6 of module M00001.
6. D-Glyceraldehyde 3-phosphate <=> Glycerone phosphate. Reaction R01015 (I6H43_20985, I6H43_05890), as in step 5 of module M00001.
7. Glycerone phosphate + D-Glyceraldehyde 3-phosphate <=> D-Fructose 1,6-bisphosphate. Reaction R01068 (fbaA), as in step 4 of module M00001.
8. D-Fructose 1,6-bisphosphate => D-Fructose 6-phosphate. D-Fructose 1,6-bisphosphate + H2O <=> D-Fructose 6-phosphate + Orthophosphate (R00762, EC 3.1.3.11). Catalysed by fructose-1,6-bisphosphatase II: glpX (I6H43_12145); fructose-1,6-bisphosphatase I: fbp (I6H43_20290).

Pyruvate oxidation, pyruvate => acetyl-CoA (module M00307, complete in this genome):
1. Pyruvate + Thiamin diphosphate => 2-(alpha-Hydroxyethyl)thiamine diphosphate. Pyruvate + Thiamin diphosphate <=> 2-(alpha-Hydroxyethyl)thiamine diphosphate + CO2 (R00014, EC 1.2.4.1). Catalysed by pyruvate dehydrogenase E1 component: aceE (I6H43_12815).
2. 2-(alpha-Hydroxyethyl)thiamine diphosphate + Enzyme N6-(lipoyl)lysine <=> [Dihydrolipoyllysine-residue acetyltransferase] S-acetyldihydrolipoyllysine + Thiamin diphosphate (R03270, EC 1.2.4.1). Catalysed by pyruvate dehydrogenase E1 component: aceE.
3. [Dihydrolipoyllysine-residue acetyltransferase] S-acetyldihydrolipoyllysine <=> Acetyl-CoA + Enzyme N6-(dihydrolipoyl)lysine. Acetyl-CoA + Enzyme N6-(dihydrolipoyl)lysine <=> CoA + [Dihydrolipoyllysine-residue acetyltransferase] S-acetyldihydrolipoyllysine (R02569, EC 2.3.1.12). Catalysed by pyruvate dehydrogenase E2 component (dihydrolipoyllysine-residue acetyltransferase): aceF (I6H43_12820).
* Alternative to steps 1-3: Pyruvate => Acetyl-CoA. Pyruvate + CoA + NAD+ <=> Acetyl-CoA + CO2 + NADH + H+ (R00209, EC 1.2.1.104). Catalysed by pyruvate dehydrogenase E1 component: aceE; dihydrolipoyl dehydrogenase: lpdA (I6H43_12825); pyruvate dehydrogenase E2 component (dihydrolipoyllysine-residue acetyltransferase): aceF. Alternatively: 2 Reduced ferredoxin + Acetyl-CoA + CO2 + 2 H+ <=> 2 Oxidized ferredoxin + Pyruvate + CoA (R01196, EC 1.2.7.1). Catalysed by pyruvate-ferredoxin/flavodoxin oxidoreductase: nifJ (I6H43_16215), nifJ (I6H43_03490). Alternatively: Pyruvate + CoA + Oxidized flavodoxin <=> Acetyl-CoA + CO2 + Reduced flavodoxin (R10866, EC 1.2.8.1). Catalysed by pyruvate-ferredoxin/flavodoxin oxidoreductase: nifJ.
4. Enzyme N6-(dihydrolipoyl)lysine <=> Enzyme N6-(lipoyl)lysine. Enzyme N6-(dihydrolipoyl)lysine + NAD+ <=> Enzyme N6-(lipoyl)lysine + NADH + H+ (R07618, EC 1.8.1.4). Catalysed by dihydrolipoyl dehydrogenase: lpdA.

Further reactions:
* alpha-D-Glucose <=> beta-D-Glucose (R01602, EC 5.1.3.3). Catalysed by aldose 1-epimerase: galM (I6H43_11270), I6H43_17455.
* beta-D-Glucose => beta-D-Glucose 6-phosphate. ATP + beta-D-Glucose <=> ADP + beta-D-Glucose 6-phosphate (R01600, EC 2.7.1.2). Catalysed by glucokinase: glk.
* beta-D-Glucose => beta-D-Glucose 6-phosphate. Polyphosphate + beta-D-Glucose <=> Polyphosphate + beta-D-Glucose 6-phosphate (R02187, EC 2.7.1.63). Catalysed by polyphosphate glucokinase: I6H43_06775.
* alpha-D-Glucose 6-phosphate <=> beta-D-Glucose 6-phosphate (R02739, EC 5.1.3.15, 5.3.1.9). Catalysed by glucose-6-phosphate 1-epimerase: I6H43_14175; glucose-6-phosphate isomerase: pgi.
* alpha-D-Glucose 6-phosphate <=> beta-D-Fructose 6-phosphate (R02740, EC 5.3.1.9). Catalysed by glucose-6-phosphate isomerase: pgi.
* Pyruvate <=> Phosphoenolpyruvate. ATP + Pyruvate + H2O <=> AMP + Phosphoenolpyruvate + Orthophosphate (R00199, EC 2.7.9.2). Catalysed by pyruvate, water dikinase: ppsA (I6H43_02255).
* Acetate => Acetyl-CoA. ATP + Acetate + CoA <=> AMP + Diphosphate + Acetyl-CoA (R00235, EC 6.2.1.1). Catalysed by acetyl-CoA synthetase: acs (I6H43_06080).
* Ethanol <=> Acetaldehyde. Ethanol + NAD+ <=> Acetaldehyde + NADH + H+ (R00754, EC 1.1.1.1). Catalysed by acetaldehyde dehydrogenase / alcohol dehydrogenase: adhE (I6H43_18685); alcohol dehydrogenase: yiaY (I6H43_03665).
* D-Glucose 1-phosphate <=> alpha-D-Glucose 6-phosphate (R00959, EC 5.4.2.2). Catalysed by phosphoglucomutase: I6H43_03345.
* D-Glucose => alpha-D-Glucose 6-phosphate. Protein N(pi)-phospho-L-histidine + D-Glucose <=> Protein histidine + alpha-D-Glucose 6-phosphate (R02738, EC 2.7.1.199). Catalysed by sugar PTS system EIIA component: crr (I6H43_04285); glucose PTS system EIICB or EIICBA component: ptsG (I6H43_05380); maltose/glucose PTS system EIICB component: I6H43_17190.
* Salicin => Salicin 6-phosphate. Protein N(pi)-phospho-L-histidine + Salicin <=> Protein histidine + Salicin 6-phosphate (R04394, EC 2.7.1.-). Catalysed by sugar PTS system EIIA component: crr.
* Salicin 6-phosphate => beta-D-Glucose 6-phosphate. Salicin 6-phosphate + H2O <=> Salicyl alcohol + beta-D-Glucose 6-phosphate (R05134, EC 3.2.1.86). Catalysed by 6-phospho-beta-glucosidase: I6H43_01480.
* Arbutin => Arbutin 6-phosphate. Protein N(pi)-phospho-L-histidine + Arbutin <=> Protein histidine + Arbutin 6-phosphate (R05132, EC 2.7.1.-). Catalysed by sugar PTS system EIIA component: crr.
* Arbutin 6-phosphate => beta-D-Glucose 6-phosphate. Arbutin 6-phosphate + H2O <=> Hydroquinone + beta-D-Glucose 6-phosphate (R05133, EC 3.2.1.86). Catalysed by 6-phospho-beta-glucosidase: I6H43_01480.

Compounds on the reference map, across all species:
Pyruvate; Acetyl-CoA; D-Glucose; Acetate; Oxaloacetate; Thiamin diphosphate; Phosphoenolpyruvate; Acetaldehyde; D-Fructose 6-phosphate; D-Glucose 1-phosphate; Glycerone phosphate; D-Glyceraldehyde 3-phosphate; (S)-Lactate; 3-Phospho-D-glycerate; beta-D-Glucose; 3-Phospho-D-glyceroyl phosphate; alpha-D-Glucose; D-Fructose 1,6-bisphosphate; Ethanol; 2-Phospho-D-glycerate; alpha-D-Glucose 6-phosphate; 2,3-Bisphospho-D-glycerate; beta-D-Glucose 6-phosphate; Salicin; 2-(alpha-Hydroxyethyl)thiamine diphosphate; Arbutin; Arbutin 6-phosphate; Salicin 6-phosphate; Enzyme N6-(lipoyl)lysine; Enzyme N6-(dihydrolipoyl)lysine; [Dihydrolipoyllysine-residue acetyltransferase] S-acetyldihydrolipoyllysine

Modules complete in this genome:
* Glycolysis, core module involving three-carbon compounds (M00002)
* Gluconeogenesis, oxaloacetate => fructose-6P (M00003)
* Glycolysis (Embden-Meyerhof pathway), glucose => pyruvate (M00001)
* Pyruvate oxidation, pyruvate => acetyl-CoA (M00307)

Related pathways:
* Citrate cycle (TCA cycle); Pentose phosphate pathway; Starch and sucrose metabolism; Pyruvate metabolism; Propanoate metabolism; Carbon fixation by Calvin cycle
